Organism: Chlamydomonas reinhardtii
Source: ChlamyCyc 9.0 (computationally predicted pathway/genome database)

Steps:
1. H+ + AMP + H2O => IMP + ammonium (EC 3.5.4.17, 3.5.4.6)
   enzyme: AMP deaminase, encoded by Cre12.g531700; evidence: computational
2. IMP + H2O + NAD+ <=> XMP + NADH + H+ (EC 1.1.1.205)
   enzyme: inosine 5'-monophosphate dehydrogenase, encoded by Cre14.g614300; evidence: computational
3. XMP + H2O => xanthosine + phosphate (EC 3.1.3.5)
   no enzyme is linked to this step in the database
4. xanthosine + H2O => D-ribofuranose + xanthine (EC 3.2.2.1)
   no enzyme is linked to this step in the database
5. IMP + H2O => inosine + phosphate (EC 3.1.3.99, 3.1.3.5)
   enzyme: inosine-5'-phosphate phosphohydrolase, encoded by Cre04.g225750; evidence: computational
   follows step 1
6. inosine + H2O => D-ribofuranose + hypoxanthine (EC 3.2.2.2)
   enzyme: inosine nucleosidase, encoded by Cre06.g271050; evidence: computational
7. hypoxanthine + NAD+ + H2O => xanthine + NADH + H+ (EC 1.17.1.4)
   no enzyme is linked to this step in the database
8. xanthine + NAD+ + H2O <=> urate + NADH + H+ (EC 1.17.1.4)
   enzyme: xanthine:NAD+ oxidoreductase, encoded by Cre12.g545101; evidence: computational
   follows step 4

Genes (15): Cre12.g531700, Cre14.g614300, Cre04.g225750, Cre06.g271050, Cre12.g545101, Cre13.g573150, Cre03.g180550, Cre03.g171600, Cre03.g180600, Cre03.g180450, Cre10.g436500, Cre10.g456900, Cre12.g524700, Cre09.g411500, Cre04.g217500

This is the pathway adenosine nucleotides degradation I

Identifier: PWY-6596
Synonyms: purine nucleotide catabolism
Pathway class: Adenosine Nucleotide Degradation
Part of: purine nucleotides degradation I (plants)
Evidence: computational

Summary:
General Background

The distinction between nucleoside degradation and salvage is not always straight forward. A general rule is that degradation pathways start with the nucleotide forms and convert them to simpler forms, eventually leading to complete mineralization, while salvage pathways start with either the nucleoside or the free base form, and convert those to the nucleotide forms.

Nucleotide recycling is achieved by a combination of both types - a nucleotide is partially degraded via a degradation pathway, but the products are shuttled into a salvage pathway rather then towrds complete mineralization.

About This Pathway

In most plants, purine nucleotides are completely degraded to CO2 and ammonia via the ureides (S)-(+)-allantoin and allantoate. This degradation proceeds via the intermediates xanthine and urate.

The initial step of AMP degradation is the conversion of AMP to IMP, which is converted to xanthine in two alternative routes, via xanthosine or hypoxanthine. 

The product of this pathway, urate, is converted to to (S)-(+)-allantoin as described in urate conversion to allantoin I.

The plant pathway is very similar to that found in mammals. However, mammals do not have the enzyme guanosine deaminase (EC 3.5.4.15) [PMID 14725335] (see purine nucleotides degradation II (aerobic)).
